LOC105050834 targets
Elaeis guineensis, PlantRegMap

Product: probable WRKY transcription factor 11
Method: promoter scan with the factor's binding motif, no further support

Genes with the motif in their promoter (233):
LOC105032114, LOC105032332, LOC105032337, LOC105032375, LOC105032483, LOC105032633, LOC105032685, LOC105033232, LOC105033410, LOC105033521, LOC105033609, LOC105033661, LOC105033829, LOC105033855, LOC105033965, LOC105034051, LOC105034057, LOC105034198, LOC105034339, LOC105034575, LOC105034617, LOC105034658, LOC105034737, LOC105034800, LOC105035003,
LOC105035199, LOC105035345, LOC105035377, LOC105035498, LOC105035506, LOC105035520, LOC105035527, LOC105035681, LOC105036160, LOC105036338, LOC105036363, LOC105036561, LOC105036621, LOC105036645, LOC105036655, LOC105036674, LOC105036888, LOC105036923, LOC105037067, LOC105037095, LOC105037216, LOC105037363, LOC105037468, LOC105037638, LOC105037800,
LOC105037922, LOC105038301, LOC105039013, LOC105039149, LOC105039277, LOC105039307, LOC105039484, LOC105039768, LOC105040148, LOC105040566, LOC105040582, LOC105040592, LOC105040642, LOC105040664, LOC105040768, LOC105040814, LOC105040909, LOC105040971, LOC105040993, LOC105041072, LOC105041194, LOC105041320, LOC105041525, LOC105041681, LOC105041992,
LOC105042600, LOC105042609, LOC105042686, LOC105042725, LOC105042783, LOC105042861, LOC105043088, LOC105043140, LOC105043230, LOC105043244, LOC105043247, LOC105043317, LOC105043410, LOC105043415, LOC105043498, LOC105043547, LOC105043568, LOC105043714, LOC105043795, LOC105043889, LOC105043993, LOC105044243, LOC105044263, LOC105044343, LOC105044378,
LOC105044460, LOC105044533, LOC105044556, LOC105044777, LOC105044791, LOC105045016, LOC105045115, LOC105045272, LOC105045324, LOC105045383, LOC105045447, LOC105045574, LOC105045640, LOC105045760, LOC105045944, LOC105046088, LOC105046218, LOC105046553, LOC105046621, LOC105046703, LOC105046748, LOC105047208, LOC105047246, LOC105047338, LOC105047386,
LOC105047493, LOC105047823, LOC105048097, LOC105048285, LOC105048351, LOC105048412, LOC105048449, LOC105048525, LOC105048584, LOC105048632, LOC105048643, LOC105048907, LOC105049139, LOC105049149, LOC105049150, LOC105049202, LOC105049517, LOC105049641, LOC105049852, LOC105049885, LOC105050086, LOC105050145, LOC105050372, LOC105050512, LOC105050577,
LOC105050904, LOC105050948, LOC105050954, LOC105051049, LOC105051286, LOC105051319, LOC105051492, LOC105051545, LOC105051616, LOC105051644, LOC105051790, LOC105051871, LOC105051949, LOC105052142, LOC105052342, LOC105052820, LOC105052904, LOC105052959, LOC105052971, LOC105053124, LOC105053136, LOC105053163, LOC105053213, LOC105053441, LOC105053530,
LOC105053681, LOC105053691, LOC105054007, LOC105054247, LOC105054462, LOC105054476, LOC105054617, LOC105054853, LOC105054886, LOC105055049, LOC105055164, LOC105055221, LOC105055424, LOC105055441, LOC105055559, LOC105055617, LOC105055631, LOC105055743, LOC105055796, LOC105056230, LOC105056556, LOC105056590, LOC105056736, LOC105056749, LOC105056945,
LOC105057054, LOC105057183, LOC105057232, LOC105057288, LOC105057412, LOC105057632, LOC105057664, LOC105057731, LOC105058037, LOC105058391, LOC105058517, LOC105058828, LOC105058948, LOC105059180, LOC105059206, LOC105059244, LOC105059918, LOC105059964, LOC105060635, LOC105060678, LOC105060702, LOC105060706, LOC105060725, LOC105060741, LOC105061190,
LOC105061282, LOC105061377, LOC105061383, LOC105061419, LOC105061570, TRNAE-UUC, TRNAG-UCC, TRNAI-AAU
